A0A8I5Y5B5
Organism: Rattus norvegicus (translated from human by orthology)
Identifier: A0A8I5Y5B5

Regulation collected from pathway and interaction resources:
1. A6HC66 activates A0A8I5Y5B5 [ACSN, BioGRID, DIP, HINT, HPRD, InnateDB, IntAct, Lit-BM-17, SPIKE, Wang; PMID 20028863, 19604478, 22946054, 31763849, 15721254, 16155211, 16407130, 16511565, 17069766, 17353276, 18063574, 18264140, 20724477, 20812988, 20840591, 23413029, 27561929, 33319810, 15474027, 24145445, 25361009, 26611735]
2. Os9 (Protein OS-9) activates A0A8I5Y5B5 [HINT, HPRD, SPIKE, Wang; PMID 15721254, 21559462, 16391536]
3. Rps6kb1 (Ribosomal protein S6 kinase beta-1) acts on A0A8I5Y5B5 [PhosphoSite; PMID 28199842, 34339019]
4. A0A8I6G5P0 activates A0A8I5Y5B5 [SIGNOR; PMID 29530922]
5. Arnt activates A0A8I5Y5B5 [InnateDB, Wang; PMID 24145445]
6. Prkaa1 (5'-AMP-activated protein kinase catalytic subunit alpha-1) inhibits A0A8I5Y5B5 [SIGNOR; PMID 35538889]
7. Signalling regulators without a cited paper, each acts on A0A8I5Y5B5: Pak5 [PhosphoPoint]
8. A6HC66 induces transcription of A0A8I5Y5B5 [ExTRI, NTNU.Curated, PAZAR, Pavlidis2021, RegNetwork, TFe, TRED, TRRUST, DoRothEA confidence A; PMID 12839937, 15563275, 16157596, 18072750, 19628018, 20574527, 22075993, 22451659, 23487784, 24558194]
9. Epas1 induces transcription of A0A8I5Y5B5 [ExTRI, PAZAR; PMID 22451659, 20061373]
10. A0A0G2JSI8 regulates transcription of A0A8I5Y5B5 [HTRIdb; PMID 20610535]
11. A0A8I6A306 represses transcription of A0A8I5Y5B5 [TRRUST; PMID 22245592]
12. Arnt regulates transcription of A0A8I5Y5B5 [PAZAR; PMID 15563275]
13. Etv4 induces transcription of A0A8I5Y5B5 [ExTRI, NTNU.Curated, TRRUST, DoRothEA confidence D; PMID 22075993]
14. Foxp3 regulates transcription of A0A8I5Y5B5 [HTRIdb; PMID 20554955]
15. Binding partners, no direction known: Fkbp8 [ELM, HINT, InnateDB, IntAct, LMPID, Lit-BM-17; PMID 19546213, 23413029, 17353276, 19147576, 21559462, 27770548, 24145445]; Ing4 [HPRD, Lit-BM-17; PMID 15897452, 17848618]